Thiamine diphosphate biosynthesis in Rhodococcus spongiicola

Class: Cofactor biosynthesis. Proteins placed by automatic annotation (unreviewed entries).

Sub-pathway: 4-amino-2-methyl-5-diphosphomethylpyrimidine from 5-amino-1-(5-phospho-D-ribosyl)imidazole
Step 2 of 3: hydroxymethylpyrimidine kinase (EC 2.7.1.49); phosphooxymethylpyrimidine kinase (EC 2.7.4.7). Genes: thiD (EF834_14705, A0A438ASH1)
  4-amino-5-hydroxymethyl-2-methylpyrimidine + ATP = 4-amino-2-methyl-5-(phosphooxymethyl)pyrimidine + ADP + H(+) [RHEA:23096]
  4-amino-2-methyl-5-(phosphooxymethyl)pyrimidine + ATP = 4-amino-2-methyl-5-(diphosphooxymethyl)pyrimidine + ADP [RHEA:19893]

Sub-pathway: thiamine phosphate from 4-amino-2-methyl-5-diphosphomethylpyrimidine and 4-methyl-5-(2-phosphoethyl)-thiazole
Step 1 of 1: thiamine phosphate synthase (EC 2.5.1.3). Genes: thiE (EF834_14775, A0A3S3DZA1)
  2-[(2R,5Z)-2-carboxy-4-methylthiazol-5(2H)-ylidene]ethyl phosphate + 4-amino-2-methyl-5-(diphosphooxymethyl)pyrimidine + 2 H(+) = thiamine phosphate + CO2 + diphosphate [RHEA:47844]
  2-(2-carboxy-4-methylthiazol-5-yl)ethyl phosphate + 4-amino-2-methyl-5-(diphosphooxymethyl)pyrimidine + 2 H(+) = thiamine phosphate + CO2 + diphosphate [RHEA:47848]
  4-methyl-5-(2-phosphooxyethyl)-thiazole + 4-amino-2-methyl-5-(diphosphooxymethyl)pyrimidine + H(+) = thiamine phosphate + diphosphate [RHEA:22328]

Sub-pathway: thiamine diphosphate from thiamine phosphate
Step 1 of 1: thiamine-phosphate kinase (EC 2.7.4.16). Genes: thiL (EF834_06875, A0A438B199)
  thiamine phosphate + ATP = thiamine diphosphate + ADP [RHEA:15913]

Not placed at a step:
Member: glycine oxidase (EC 1.4.3.19). Genes: thiO (EF834_14770, A0A3S3AJ20)
  glycine + O2 + H2O = glyoxylate + H2O2 + NH4(+) [RHEA:11532]
Member: phosphomethylpyrimidine synthase (EC 4.1.99.17). Genes: thiC (EF834_04140, A0A3S3ABT1)
  5-amino-1-(5-phospho-beta-D-ribosyl)imidazole + S-adenosyl-L-methionine = 4-amino-2-methyl-5-(phosphooxymethyl)pyrimidine + CO + 5'-deoxyadenosine + formate + L-methionine + 3 H(+) [RHEA:24840]
Member: thiazole synthase (EC 2.8.1.10). Genes: thiG (EF834_14760, A0A3S3B2K6)
  [ThiS sulfur-carrier protein]-C-terminal-Gly-aminoethanethioate + 2-iminoacetate + 1-deoxy-D-xylulose 5-phosphate = [ThiS sulfur-carrier protein]-C-terminal Gly-Gly + 2-[(2R,5Z)-2-carboxy-4-methylthiazol-5(2H)-ylidene]ethyl phosphate + 2 H2O + H(+) [RHEA:26297]
